MapMan bin: Cellular respiration > oxidative phosphorylation > cytochrome c oxidase complex
Species: Pisum sativum
Database: MapMan bin assignment (PLAZA 5.0)
Identifier: 2.4.5
Parent bin: Cellular respiration > oxidative phosphorylation
Child terms with annotated genes: Cellular respiration > oxidative phosphorylation > cytochrome c oxidase complex > core components (7); Cellular respiration > oxidative phosphorylation > cytochrome c oxidase complex > accessory assembly components (12)

Cellular respiration > oxidative phosphorylation > cytochrome c oxidase complex > core components (7):
Psat6g161560, Psat2g070120, Psat0s1163g0240, Psat3g172200, Psat5g300560, Psat7g254960, Psat4g088320

Cellular respiration > oxidative phosphorylation > cytochrome c oxidase complex > accessory assembly components (12):
Psat7g053680, Psat7g112000, Psat5g142040, Psat6g182760, Psat5g287360, Psat5g244480, Psat2g005560, Psat4g003840, Psat3g126840, Psat4g197560, Psat7g111880, Psat1g030240
